CTP biosynthesis via de novo pathway in Comamonas testosteroni

Class: Pyrimidine metabolism. Proteins placed by automatic annotation (unreviewed entries).

Sub-pathway: UDP from UMP (UMPK route)
Step 1 of 1: UMP kinase (EC 2.7.4.22). Genes: pyrH (NCTC10698_03647, A0A096EKC9), pyrH (DZC30_12630, A0A373FKP8)
  UMP + ATP = UDP + ADP [RHEA:24400]

Sub-pathway: CTP from UDP
Step 2 of 2: CTP synthase (glutamine hydrolyzing) (EC 6.3.4.2). Genes: pyrG (DZC30_10685, A0A373FLS9), pyrG (NCTC10698_01462, A0A8B4S0B2)
  UTP + L-glutamine + ATP + H2O = CTP + L-glutamate + ADP + phosphate + 2 H(+) [RHEA:26426]
  UTP + NH4(+) + ATP = CTP + ADP + phosphate + 2 H(+) [RHEA:16597]
  L-glutamine + H2O = L-glutamate + NH4(+) [RHEA:15889]
